Pathway: alpha-Linolenic acid metabolism - Mariprofundus ferrinatatus
KEGG pathway mfn00592
Organism: Mariprofundus ferrinatatus (Prokaryotes > Bacteria > other Pseudomonadota > Mariprofundus)
The steps and any description are KEGG's general ones. This genome's genes are matched to them by orthology.
Class: Metabolism > Lipid metabolism

Reactions
* 3-Oxo-OPC8-CoA => OPC6-CoA. OPC6-CoA + Acetyl-CoA <=> CoA + 3-Oxo-OPC8-CoA (R07891, EC 2.3.1.16). Catalysed by acetyl-CoA acyltransferase: Ga0123462_0668.
* 3-Oxo-OPC6-CoA => OPC4-CoA. OPC4-CoA + Acetyl-CoA <=> CoA + 3-Oxo-OPC6-CoA (R07895, EC 2.3.1.16). Catalysed by acetyl-CoA acyltransferase: Ga0123462_0668.
* 3-Oxo-OPC4-CoA => (+)-7-Isojasmonic acid CoA. (+)-7-Isojasmonic acid CoA + Acetyl-CoA <=> CoA + 3-Oxo-OPC4-CoA (R07899, EC 2.3.1.16). Catalysed by acetyl-CoA acyltransferase: Ga0123462_0668.

Compounds on the reference map, across all species
Phosphatidylcholine; (9S,13S,15Z)-12-Oxophyto-10,15-dienoate; (9Z,15Z)-(13S)-12,13-Epoxyoctadeca-9,11,15-trienoic acid; (9S,13S,15Z)-12-Oxo-10,11-dihydrophyto-15-enoate; 13(S)-HPOT; (9Z,12Z,15Z)-Octadecatrienoic acid; (-)-Jasmonic acid; 3-Hexenol; Methyl jasmonate; Stearidonic acid; Traumatic acid; Traumatin; 3-Hexenal; 12-Oxo-9(Z)-dodecenoic acid; 13(S)-HOT; (+)-7-Isojasmonic acid; (+)-7-Isomethyljasmonate; Etherolenic acid; Colnelenic acid; 9(S)-HPOT; 9-Oxononanoic acid; 3,6-Nonadienal; 9,10-EOT; 10-OPDA; 9(S)-HOT; OPC8-CoA; trans-2-Enoyl-OPC8-CoA; 3-Oxo-OPC8-CoA; OPC6-CoA; trans-2-Enoyl-OPC6-CoA; 3-Oxo-OPC6-CoA; OPC4-CoA; trans-2-Enoyl-OPC4-CoA; 3-Oxo-OPC4-CoA; (+)-7-Isojasmonic acid CoA; 2(R)-HPOT; 2(R)-HOT; Heptadecatrienal; Norlinolenic acid; Volicitin; 17-Hydroxylinolenic acid; (3Z)-Hex-3-en-1-yl acetate; 9-Hydroxy-12-oxo-10(E),15(Z)-octadecadienoic acid; 9-Hydroxy-12-oxo-15(Z)-octadecenoic acid
